AGORA2 Bartonella quintana RM 11: Xenobiotics metabolism
Organism: Bartonella quintana RM 11
20 reactions and 12 genes.

1. 6-aminohexanoate transaminase (AHNTTA)
   6-Aminohexanoate + 2-Oxoglutarate <=> 6-Oxohexanoate + L-glutamate  (cytosol)
   Genes: WP_042995267.1

2. alcophosphamide:NAD+ oxidoreductase (APOR)
   Aldophosphamide + H+ + NADH <=> Alcophosphamide + NAD+  (cytosol)
   Genes: RM11_RS02690

3. 2-carboxybenzaldehyde dehydrogenase (CBZALDDH)
   H2O + NAD+ + o-Formylbenzoic acid <=> 2 H+ + NADH + Phthalate  (cytosol)
   Genes: MF1_RS04960 [WP_014924368.1] or RM11_RS05035

4. cis-3-Chloro-2-propene-1-ol:NAD+ oxidoreductase (CLPOR)
   cis-3-Chloro-2-propene-1-ol + NAD+ <=> cis-3-Chloroallyl aldehyde + H+ + NADH  (cytosol)
   Genes: RM11_RS02690

5. 5-deoxy-5-fluorocytidine aminohydrolase (DOFCAH)
   5-Deoxy-5-fluorocytidine + H2O + H+ <=> 5-Deoxy-5-fluorouridine + Ammonium  (cytosol)
   Genes: RM11_RS01480

6. formaldehyde:NAD+ oxidoreductase (mycothiol-formylating) (FALDOR)
   formaldehyde + Mycothiol + NAD+ <=> H+ + NADH + S-Formylmycothiol  (cytosol)
   Genes: MF1_RS04960 [WP_014924368.1] or RM11_RS05035

7. 5-fluorouridine monophosphate:diphosphate phospho-alpha-D-ribosyl-transferase (FUMNPRT)
   5-Fluorouracil + H+ + 5-Phospho-alpha-D-ribose 1-diphosphate <=> 5-Fluorouridine monophosphate + Diphosphate  (cytosol)
   Genes: WP_042995307.1 or RM11_RS02270 or purF [WP_014923937.1]

8. ATP:guanidinoethyyl-methyl-phosphate phosphotransferase (GEMPPT)
   ATP + Guanidinoethyl methyl phosphate <=> ADP + H+ + N-Phosphoguanidinoethyl methyl phosphate  (cytosol)
   Genes: RM11_RS03800

9. Trichloroethanol:NAD+ Oxidoreductase (HMR_7038), EC 1.1.1.1
   Chloral Hydrate + H+ + NADH => Trichloroethanol + H2O + NAD+  (cytosol)
   Genes: RM11_RS02690

10. 4-Hydroxymethylsalicylaldehyde: NAD+ Oxidoreductase (HMSALDOR)
   2-Hydroxy-4-hydroxymethyl-benzaldehyde + H2O + NAD+ <=> 4-Hydroxymethylsalicylate + 2 H+ + NADH  (cytosol)
   Genes: MF1_RS04960 [WP_014924368.1] or RM11_RS05035

11. 1-Hydroxy-2-naphthaldehyde: NAD+ Oxidoreductase (HNALDOR)
   1-Hydroxy-2-naphthaldehyde + H2O + NAD+ <=> 1-Hydroxy-2-naphthoate + 2 H+ + NADH  (cytosol)
   Genes: MF1_RS04960 [WP_014924368.1] or RM11_RS05035

12. 4-hydroxy-5-phenyltetrahydro-1,3-oxazin-2-one:NAD+ oxidoreductase (HPTHOOR)
   4-Hydroxy-5-phenyltetrahydro-1,3-oxazin-2-one + NAD+ <=> 5-Phenyl-1,3-oxazinane-2,4-dione + H+ + NADH  (cytosol)
   Genes: RM11_RS02690

13. ATP:5-methyldeoxycytidine-5-phosphate phosphotransferase (MDOCPPT)
   ATP + Deoxy-5-methylcytidylate <=> 5-Methyldeoxycytidine diphosphate + ADP  (cytosol)
   Genes: pyrH [WP_014924136.1]

14. 3-Methylsalicylaldehyde: NAD+ Oxidoreductase (MSALDOR)
   H2O + 2-Hydroxy-3-methylbenzaldehyde + NAD+ <=> 3-Methylsalicylate + 2 H+ + NADH  (cytosol)
   Genes: MF1_RS04960 [WP_014924368.1] or RM11_RS05035

15. 1-Naphthaldehyde: NAD+ Oxidoreductase (NPTHALDOR)
   1-Naphthaldehyde + H2O + NAD+ <=> alpha-Naphthoic acid + 2 H+ + NADH  (cytosol)
   Genes: MF1_RS04960 [WP_014924368.1] or RM11_RS05035

16. 2-Naphthaldehyde: NAD+ Oxidoreductase (NPTHLTOR)
   2-Naphthaldehyde + H2O + NAD+ <=> beta-Naphthoic acid + 2 H+ + NADH  (cytosol)
   Genes: MF1_RS04960 [WP_014924368.1] or RM11_RS05035

17. 2-phenyl-1,3-propanediol monocarbamate:NAD+ oxidoreductase (PPDMCOR)
   2-Phenyl-1,3-propanediol monocarbamate + NAD+ <=> 3-Carbamoyl-2-phenylpropionaldehyde + H+ + NADH  (cytosol)
   Genes: RM11_RS02690

18. trans-3-Chloro-2-propene-1-ol:NAD+ oxidoreductase (TCLPOR)
   NAD+ + trans-3-Chloro-2-propene-1-ol <=> H+ + NADH + trans-3-Chloroallyl aldehyde  (cytosol)
   Genes: RM11_RS02690

19. 6-thioinosine 5-monophosphate:NAD+ oxidoreductase (TIMNPOR)
   6-Thioinosine 5-monophosphate + H2O + NAD+ <=> 6-Thioxanthine 5-monophosphate + H+ + NADH  (cytosol)
   Genes: WP_014923699.1

20. ATP:viomycin O-phosphotransferase (VMCNPT)
   ATP + Viomycin <=> ADP + H+ + O-Phosphoviomycin  (cytosol)
   Genes: WP_014924259.1